Organism: Canis lupus familiaris

Ligands in cell-cell communication lists:
[this receptor]: listed by ConnectomeDB2025; inferred from the human pair; PMID 18227064

Receptor: LRFN3